Organism: Rhodobacter maris. Proteins placed by automatic annotation (unreviewed entries).

Sub-pathway: 2-dehydro-3-deoxy-D-gluconate from pectin
Step 4 of 5: 5-dehydro-4-deoxy-D-glucuronate isomerase (EC 5.3.1.17). Genes: kduI (SAMN05877831_103201, A0A285S5P6)
  5-dehydro-4-deoxy-D-glucuronate = 3-deoxy-D-glycero-2,5-hexodiulosonate [RHEA:23896]

Pathway: pectin degradation (glycan metabolism) in Rhodobacter maris.
